Peptidoglycan biosynthesis - Candidatus Filomicrobium marinum Y
KEGG pathway fiy00550
Organism: Candidatus Filomicrobium marinum Y (Prokaryotes > Bacteria > Alphaproteobacteria > Filomicrobium)
The steps and any description are KEGG's general ones. This genome's genes are matched to them by orthology.
Class: Metabolism > Glycan biosynthesis and metabolism

Peptidoglycan is a macromolecule made of long aminosugar strands cross-linked by short peptides. It forms the cell wall in bacteria surrounding the cytoplasmic membrane. The glycan strands are typically comprised of repeating N-acetylglucosamine (GlcNAc) and N-acetylmuramic acid (MurNAc) disaccharides. Each MurNAc is linked to a peptide of three to five amino acid residues. Disaccharide subunits are first assembled on the cytoplasmic side of the bacterial membrane on a polyisoprenoid anchor (lipid I and II). Polymerization of disaccharide subunits by transglycosylases and cross-linking of glycan strands by transpeptidases occur on the other side of the membrane. Bacterial cell wall biosynthesis inhibitors form a major class of antibiotics.

[Reactions]
  UDP-N-acetyl-alpha-D-glucosamine => UDP-N-acetyl-3-(1-carboxyvinyl)-D-glucosamine. Phosphoenolpyruvate + UDP-N-acetyl-alpha-D-glucosamine <=> UDP-N-acetyl-3-(1-carboxyvinyl)-D-glucosamine + Orthophosphate (R00660, EC 2.5.1.7). Catalysed by UDP-N-acetylglucosamine 1-carboxyvinyltransferase: murA (BN1229_v1_1979).
  UDP-N-acetyl-3-(1-carboxyvinyl)-D-glucosamine => UDP-N-acetylmuramate. UDP-N-acetylmuramate + NAD+ <=> UDP-N-acetyl-3-(1-carboxyvinyl)-D-glucosamine + NADH + H+ (R03191, EC 1.3.1.98). Catalysed by UDP-N-acetylmuramate dehydrogenase: murB (BN1229_v1_3975).
  UDP-N-acetylmuramate => UDP-N-acetylmuramoyl-L-alanine. ATP + UDP-N-acetylmuramate + L-Alanine <=> ADP + Orthophosphate + UDP-N-acetylmuramoyl-L-alanine (R03193, EC 6.3.2.8). Catalysed by UDP-N-acetylmuramate--alanine ligase: murC (BN1229_v1_3974).
  UDP-N-acetylmuramoyl-L-alanine => UDP-N-acetylmuramoyl-L-alanyl-D-glutamate. ATP + UDP-N-acetylmuramoyl-L-alanine + D-Glutamate <=> ADP + Orthophosphate + UDP-N-acetylmuramoyl-L-alanyl-D-glutamate (R02783, EC 6.3.2.9). Catalysed by UDP-N-acetylmuramoylalanine--D-glutamate ligase: murD (BN1229_v1_3971).
  UDP-N-acetylmuramoyl-L-alanyl-gamma-D-glutamyl-L-lysine + D-Alanyl-D-alanine => UDPMurNAc(oyl-L-Ala-D-gamma-Glu-L-Lys-D-Ala-D-Ala). ATP + UDP-N-acetylmuramoyl-L-alanyl-gamma-D-glutamyl-L-lysine + D-Alanyl-D-alanine <=> ADP + Orthophosphate + UDPMurNAc(oyl-L-Ala-D-gamma-Glu-L-Lys-D-Ala-D-Ala) (R04573, EC 6.3.2.10). Catalysed by UDP-N-acetylmuramoyl-tripeptide--D-alanyl-D-alanine ligase: BN1229_v1_3969.
  UDPMurNAc(oyl-L-Ala-D-gamma-Glu-L-Lys-D-Ala-D-Ala) + di-trans,poly-cis-Undecaprenyl phosphate => MurAc(oyl-L-Ala-D-gamma-Glu-L-Lys-D-Ala-D-Ala)-diphospho-undecaprenol. UDPMurNAc(oyl-L-Ala-D-gamma-Glu-L-Lys-D-Ala-D-Ala) + di-trans,poly-cis-Undecaprenyl phosphate <=> UMP + MurAc(oyl-L-Ala-D-gamma-Glu-L-Lys-D-Ala-D-Ala)-diphospho-undecaprenol (R05629, EC 2.7.8.13). Catalysed by phospho-N-acetylmuramoyl-pentapeptide-transferase: mraY (BN1229_v1_3970).
  MurAc(oyl-L-Ala-D-gamma-Glu-L-Lys-D-Ala-D-Ala)-diphospho-undecaprenol => Undecaprenyl-diphospho-N-acetylmuramoyl-(N-acetylglucosamine)-L-alanyl-gamma-D-glutamyl-L-lysyl-D-alanyl-D-alanine. MurAc(oyl-L-Ala-D-gamma-Glu-L-Lys-D-Ala-D-Ala)-diphospho-undecaprenol + UDP-N-acetyl-alpha-D-glucosamine <=> Undecaprenyl-diphospho-N-acetylmuramoyl-(N-acetylglucosamine)-L-alanyl-gamma-D-glutamyl-L-lysyl-D-alanyl-D-alanine + UDP (R05662, EC 2.4.1.227). Catalysed by UDP-N-acetylglucosamine--N-acetylmuramyl-(pentapeptide) pyrophosphoryl-undecaprenol N-acetylglucosamine transferase: murG (BN1229_v1_3973).
  UDP-N-acetylmuramoyl-L-alanyl-D-glutamate => UDP-N-acetylmuramoyl-L-alanyl-gamma-D-glutamyl-meso-2,6-diaminopimelate. ATP + UDP-N-acetylmuramoyl-L-alanyl-D-glutamate + meso-2,6-Diaminoheptanedioate <=> ADP + Orthophosphate + UDP-N-acetylmuramoyl-L-alanyl-gamma-D-glutamyl-meso-2,6-diaminopimelate (R02788, EC 6.3.2.13). Catalysed by UDP-N-acetylmuramoyl-L-alanyl-D-glutamate--2,6-diaminopimelate ligase: murE (BN1229_v1_3968).
  UDP-N-acetylmuramoyl-L-alanyl-gamma-D-glutamyl-meso-2,6-diaminopimelate + D-Alanyl-D-alanine => UDP-N-acetylmuramoyl-L-alanyl-D-glutamyl-6-carboxy-L-lysyl-D-alanyl-D-alanine. ATP + UDP-N-acetylmuramoyl-L-alanyl-gamma-D-glutamyl-meso-2,6-diaminopimelate + D-Alanyl-D-alanine <=> ADP + Orthophosphate + UDP-N-acetylmuramoyl-L-alanyl-D-glutamyl-6-carboxy-L-lysyl-D-alanyl-D-alanine (R04617, EC 6.3.2.10). Catalysed by UDP-N-acetylmuramoyl-tripeptide--D-alanyl-D-alanine ligase: BN1229_v1_3969.
  UDP-N-acetylmuramoyl-L-alanyl-D-glutamyl-6-carboxy-L-lysyl-D-alanyl-D-alanine + di-trans,poly-cis-Undecaprenyl phosphate => Undecaprenyl-diphospho-N-acetylmuramoyl-L-alanyl-D-glutamyl-meso-2,6-diaminopimeloyl-D-alanyl-D-alanine. UDP-N-acetylmuramoyl-L-alanyl-D-glutamyl-6-carboxy-L-lysyl-D-alanyl-D-alanine + di-trans,poly-cis-Undecaprenyl phosphate <=> UMP + Undecaprenyl-diphospho-N-acetylmuramoyl-L-alanyl-D-glutamyl-meso-2,6-diaminopimeloyl-D-alanyl-D-alanine (R05630, EC 2.7.8.13). Catalysed by phospho-N-acetylmuramoyl-pentapeptide-transferase: mraY.
  Undecaprenyl-diphospho-N-acetylmuramoyl-L-alanyl-D-glutamyl-meso-2,6-diaminopimeloyl-D-alanyl-D-alanine => Undecaprenyl-diphospho-N-acetylmuramoyl-(N-acetylglucosamine)-L-alanyl-D-glutamyl-meso-2,6-diaminopimeloyl-D-alanyl-D-alanine. Undecaprenyl-diphospho-N-acetylmuramoyl-L-alanyl-D-glutamyl-meso-2,6-diaminopimeloyl-D-alanyl-D-alanine + UDP-N-acetyl-alpha-D-glucosamine <=> Undecaprenyl-diphospho-N-acetylmuramoyl-(N-acetylglucosamine)-L-alanyl-D-glutamyl-meso-2,6-diaminopimeloyl-D-alanyl-D-alanine + UDP (R05032, EC 2.4.1.227). Catalysed by UDP-N-acetylglucosamine--N-acetylmuramyl-(pentapeptide) pyrophosphoryl-undecaprenol N-acetylglucosamine transferase: murG.
  UDP-N-acetyl-3-(1-carboxyvinyl)-D-glucosamine => UDP-N-acetylmuramate. UDP-N-acetylmuramate + NADP+ <=> UDP-N-acetyl-3-(1-carboxyvinyl)-D-glucosamine + NADPH + H+ (R03192, EC 1.3.1.98). Catalysed by UDP-N-acetylmuramate dehydrogenase: murB.
  D-Alanine <=> D-Alanyl-D-alanine. ATP + 2 D-Alanine <=> ADP + Orthophosphate + D-Alanyl-D-alanine (R01150, EC 6.3.2.4). Catalysed by D-alanine-D-alanine ligase: ddlB (BN1229_v1_3976), BN1229_v1_4052.
  trans,trans-Farnesyl diphosphate => di-trans,poly-cis-Undecaprenyl diphosphate. trans,trans-Farnesyl diphosphate + 8 Isopentenyl diphosphate <=> di-trans,poly-cis-Undecaprenyl diphosphate + 8 Diphosphate (R06447, EC 2.5.1.31). Catalysed by undecaprenyl diphosphate synthase: ispU (BN1229_v1_2940).
  di-trans,poly-cis-Undecaprenyl diphosphate => di-trans,poly-cis-Undecaprenyl phosphate. di-trans,poly-cis-Undecaprenyl diphosphate + H2O <=> di-trans,poly-cis-Undecaprenyl phosphate + Orthophosphate (R05627, EC 3.6.1.27). Catalysed by undecaprenyl-diphosphatase: uppP (BN1229_v1_1630).

[Other genes on the map]
  BN1229_v1_1532: Monofunctional biosynthetic peptidoglycan transglycosylase (modular protein) [K03814; EC 2.4.99.28]
  mrcA (BN1229_v1_0027): Penicillin-binding protein 1A [Includes: Penicillin-insensitive transglycosylase; Penicillin-sensitive transpeptidase] [K05366; EC 2.4.99.28, 3.4.16.4]
  BN1229_v1_1349: Glycosyl transferase family 51 [K05366; EC 2.4.99.28, 3.4.16.4]
  BN1229_v1_3465: Penicillin-binding protein [K05366; EC 2.4.99.28, 3.4.16.4]
  pbpC (BN1229_v1_1345): Penicillin binding protein [K05367; EC 2.4.99.28]
  ftsW (BN1229_v1_3972): Lipid II flippase FtsW [K03588; EC 2.4.99.28]
  ftsI (BN1229_v1_3967): Peptidoglycan glycosyltransferase (Penicillin-binding protein) [K03587; EC 3.4.16.4]
  BN1229_v1_0329: D-Ala-D-Ala carboxypeptidase [K07258; EC 3.4.16.4]
  BN1229_v1_3161: Serine-type D-Ala-D-Ala carboxypeptidase [K07258; EC 3.4.16.4]

[Compounds on the reference map, across all species]
UDP-N-acetyl-alpha-D-glucosamine; D-Alanine; trans,trans-Farnesyl diphosphate; UDP-N-acetylmuramoyl-L-alanyl-D-glutamate; D-Alanyl-D-alanine; UDP-N-acetylmuramate; UDP-N-acetylmuramoyl-L-alanine; di-trans,poly-cis-Undecaprenyl diphosphate; UDP-N-acetyl-3-(1-carboxyvinyl)-D-glucosamine; UDPMurNAc(oyl-L-Ala-D-gamma-Glu-L-Lys-D-Ala-D-Ala); MurAc(oyl-L-Ala-D-gamma-Glu-L-Lys-D-Ala-D-Ala)-diphospho-undecaprenol; UDP-N-acetylmuramoyl-L-alanyl-gamma-D-glutamyl-meso-2,6-diaminopimelate; UDP-N-acetylmuramoyl-L-alanyl-D-glutamyl-6-carboxy-L-lysyl-D-alanyl-D-alanine; UDP-N-acetylmuramoyl-L-alanyl-gamma-D-glutamyl-L-lysine; Undecaprenyl-diphospho-N-acetylmuramoyl-(N-acetylglucosamine)-L-alanyl-gamma-D-glutamyl-L-lysyl-D-alanyl-D-alanine; Undecaprenyl-diphospho-N-acetylmuramoyl-(N-acetylglucosamine)-L-alanyl-D-isoglutaminyl-L-lysyl-D-alanyl-D-alanine; Undecaprenyl-diphospho-N-acetylmuramoyl-(N-acetylglucosamine)-L-alanyl-D-isoglutaminyl-L-lysyl-(glycyl)5-D-alanyl-D-alanine; Crosslinked peptidoglycan; Undecaprenyl-diphospho-N-acetylmuramoyl-L-alanyl-D-glutamyl-meso-2,6-diaminopimeloyl-D-alanyl-D-alanine; Undecaprenyl-diphospho-N-acetylmuramoyl-(N-acetylglucosamine)-L-alanyl-D-glutamyl-meso-2,6-diaminopimeloyl-D-alanyl-D-alanine; Undecaprenyl-diphospho-N-acetylmuramoyl-(N-acetylglucosamine)-L-alanyl-D-isoglutaminyl-L-lysyl-(glycyl)-D-alanyl-D-alanine; Undecaprenyl-diphospho-N-acetylmuramoyl-(N-acetylglucosamine)-L-alanyl-D-isoglutaminyl-L-lysyl-(glycyl)3-D-alanyl-D-alanine; Undecaprenyl-diphospho-N-acetylmuramoyl-(N-acetylglucosamine)-L-alanyl-gamma-D-glutamyl-L-lysyl-(L-alanyl-L-alanyl)-D-alanyl-D-alanine; Undecaprenyl-diphospho-N-acetylmuramoyl-(N-acetylglucosamine)-L-alanyl-gamma-D-glutamyl-L-lysyl-(L-alanyl)-D-alanyl-D-alanine; di-trans,poly-cis-Undecaprenyl phosphate; di-trans,poly-cis-Undecaprenol; UDP-N-acetyl-alpha-D-muramoyl-L-alanyl-L-glutamate

[Related pathways]
  D-Amino acid metabolism; Amino sugar and nucleotide sugar metabolism; Terpenoid backbone biosynthesis
